Protein homeostasis > proteolysis > metallopeptidase activities > FtsH endopeptidase activities > FtsH plastidial protease complexes
Lonicera japonica, MapMan bin assignment (PLAZA 5.0)

Identifier: 19.4.5.8.2
Parent bin: Protein homeostasis > proteolysis > metallopeptidase activities > FtsH endopeptidase activities
Child terms with annotated genes: Protein homeostasis > proteolysis > metallopeptidase activities > FtsH endopeptidase activities > FtsH plastidial protease complexes > component FtsH1/2/5/6/8 (5); Protein homeostasis > proteolysis > metallopeptidase activities > FtsH endopeptidase activities > FtsH plastidial protease complexes > component FtsH7/9 (1)

Protein homeostasis > proteolysis > metallopeptidase activities > FtsH endopeptidase activities > FtsH plastidial protease complexes > component FtsH1/2/5/6/8 (5):
- Lj4A12T82
- Lj8A99T67
- Lj4A804T71
- Lj1A675G57
- Lj4A249T59

Protein homeostasis > proteolysis > metallopeptidase activities > FtsH endopeptidase activities > FtsH plastidial protease complexes > component FtsH7/9 (1):
Lj2A1078G39
